assimilatory sulfate reduction II

Organism: Brassica rapa FPsc
Source: Brapa_fpscCyc enzyme list, placed on PMN pathways by enzyme name (computationally predicted pathway/genome database)

Reaction steps:
1. H+ + sulfate + ATP => adenosine 5'-phosphosulfate + diphosphate (EC 2.7.7.4; SULFATE-ADENYLYLTRANS-RXN)
   enzyme: sulfate adenylyltransferase, encoded by Brara.F03789, Brara.F01423, Brara.H02349, Brara.C03894, Brara.E01970, Brara.A02053
2. adenosine 5'-phosphosulfate + 2 glutathione => 2 H+ + sulfite + AMP + glutathione disulfide (EC 1.8.4.9; 1.8.4.9-RXN)
   enzyme: adenylyl-sulfate reductase (glutathione), encoded by Brara.B02659, Brara.A01222, Brara.C04590, Brara.I02216
3. sulfite + 6 reduced ferredoxin [iron-sulfur] cluster + 8 H+ => hydrogen sulfide + 6 oxidized ferredoxin [iron-sulfur] cluster + 3 H2O (EC 1.8.7.1; SULFITE-REDUCTASE-FERREDOXIN-RXN)
   enzyme: octaheme sulfite reductase, encoded by Brara.C03328, Brara.A03472, Brara.J02726

Genes (13): Brara.F03789, Brara.F01423, Brara.H02349, Brara.C03894, Brara.E01970, Brara.A02053, Brara.B02659, Brara.A01222, Brara.C04590, Brara.I02216, Brara.C03328, Brara.A03472, Brara.J02726

Identifier: SULFMETII-PWY
Synonyms: sulfur metabolism; sulfur assimilation
Pathway class: Assimilatory Sulfate Reduction
Linked pathways: adenosine 5'-phosphosulfate -> sulfate activation for sulfonation; hydrogen sulfide -> L-cysteine biosynthesis I
Evidence in the reference record: computational

Summary (from the reference record of this pathway):
Plants serve as nutritional sulfur sources for animals. In higher plants, sulfur metabolism starts with sulfate which is acquired from soil by plant roots. The uptake of sulfate into roots and subsequent transport to leaves are mediated by sulfate transporter(s). Sulfate must be reduced before it can be incorporated into organic compounds. The reduction of sulfate to sulfide involves several intermediates. First, sulfur is activated to APS (adenosine 5'-phosphosulfate). Next, the activated form, APS, enters either the reductive sulfate assimilation pathway involving APS reductase and sulfite reductase, or the sulfation pathway involving APS kinase. The sulfation pathway is a minor pathway for sulfate assimilation. Its product PAPS is used as a sulfuryl donor in sulfotransferase reactions where a sulfate group is added to an oxygen moiety to form a sulfate ester bond. One example is the biosynthesis of glucosinolates. In the reductive assimilation pathway, sulfide is incorporated into cysteine, and later into methionine (L-methionine biosynthesis II (plants)), which are the two major sulfur-containing organic compounds in plants. Interesting points of the pathway enzymes: OAS thiol-lyase (OAS-TL) and serine acetyltransferase (SAT) can form an enzyme complex and the formation of the complex is thought to play an important role in enzyme regulation. In the complex form, SAT activity is high, whereas OAS-TL activity is low. When the complex dissociates, SAT becomes inactive and OAS-TL is more active. The formation of the complex is regulated by the concentration of OAS (O-acetylserine) and sulfide, where OAS triggers the dissociation of the complex and sulfide counteracts the effect of OAS. When sulfur supply is available, the enzyme complex forms and more OAS accumulate by active SAT. OAS is subsequently converted to cysteine by free, unbound OAS-TL which is in excess supply in the cell. When the plant is under deficient sulfur supply, OAS accumulates as a result. OAS triggers the dissociation of the complex and SAT becomes inactive to ensure no additional OAS is generated. Regulation of the pathway: In addition to the above mentioned enzyme regulation mechanism, sulfate assimilation is developmentally regulated. The highest activities of sulfate assimilation enzymes are found in growing tissues including young leaves and root tips where there is a high demand for cysteine and metionine for protein biosynthesis. The pathway is also regulated by supply of the reductants, glutathione for APS reductase and ferredoxin for sulfite reductase. In photosynthetic leaves, photosynthesis is the ultimate source of electrons. In leaves, the activity of sulfite reductase was shown directly linked to circadian phasing. Gene expression of sulfate assimilation enzymes is also found induced by sulfur deficiency conditions, exposure of plants to heavy metals, and oxidative stress. See more in reviews[PMID 16307301].
